Organism: Variovorax guangxiensis. Proteins placed by automatic annotation (unreviewed entries).

Sub-pathway: 5-phospho-alpha-D-ribose 1-diphosphate from D-ribose 5-phosphate (route I)
Step 1 of 1: ribose-phosphate diphosphokinase (EC 2.7.6.1). Genes: prs (EAH82_17870, A0A502DL28), prs (GGD71_004246, A0A840FVK8)
  D-ribose 5-phosphate + ATP = 5-phospho-alpha-D-ribose 1-diphosphate + AMP + H(+) [RHEA:15609]

Pathway: 5-phospho-alpha-D-ribose 1-diphosphate biosynthesis (metabolic intermediate biosynthesis) in Variovorax guangxiensis.
